Protein biosynthesis > aminoacyl-tRNA synthetase activities > lysine-tRNA ligase
Sorghum bicolor, MapMan bin assignment (PLAZA 5.0)

Identifier: 17.2.13
Parent bin: Protein biosynthesis > aminoacyl-tRNA synthetase activities

Genes assigned to this bin (2):
- LOC8063004 (lysine--tRNA ligase)
- LOC8080192 (lysine--tRNA ligase, chloroplastic/mitochondrial)
